Fatty acid biosynthesis in Paenibacillus psychroresistens

Class: Lipid metabolism. Proteins placed by automatic annotation (unreviewed entries).

Member: enoyl-[acyl-carrier-protein] reductase (NADH) (EC 1.3.1.9); trans-2-enoyl-CoA reductase (NAD(+)) (EC 1.3.1.44). Genes: fabV (EHS13_29180, A0A6B8RS11)
  a 2,3-saturated acyl-[ACP] + NAD(+) = a (2E)-enoyl-[ACP] + NADH + H(+) [RHEA:10240]
  a 2,3-saturated acyl-CoA + NAD(+) = a (2E)-enoyl-CoA + NADH + H(+) [RHEA:18177]
Member: beta-ketoacyl-[acyl-carrier-protein] synthase III (EC 2.3.1.180); branched-chain beta-ketoacyl-[acyl-carrier-protein] synthase (EC 2.3.1.300). Genes: fabH (EHS13_15545, A0A6B8RIU9), fabH (EHS13_25255, A0A6B8RQI0)
  malonyl-[ACP] + acetyl-CoA + H(+) = 3-oxobutanoyl-[ACP] + CO2 + CoA [RHEA:12080]
  2-methylpropanoyl-CoA + malonyl-[ACP] + H(+) = 4-methyl-3-oxopentanoyl-[ACP] + CO2 + CoA [RHEA:42268]
  3-methylbutanoyl-CoA + malonyl-[ACP] + H(+) = 5-methyl-3-oxohexanoyl-[ACP] + CO2 + CoA [RHEA:42272]
  (2S)-2-methylbutanoyl-CoA + malonyl-[ACP] + H(+) = (4S)-4-methyl-3-oxohexanoyl-[ACP] + CO2 + CoA [RHEA:42276]
Member: 3-oxoacyl-[acyl-carrier-protein] reductase (EC 1.1.1.100). Genes: fabG (EHS13_15555, A0A6B8RKR9)
  a (3R)-hydroxyacyl-[ACP] + NADP(+) = a 3-oxoacyl-[ACP] + NADPH + H(+) [RHEA:17397]
Member: beta-ketoacyl-[acyl-carrier-protein] synthase I (EC 2.3.1.41); beta-ketoacyl-[acyl-carrier-protein] synthase II (EC 2.3.1.179). Genes: fabF (EHS13_15565, A0A6B8RKB7), fabF (EHS13_30595, A0A6B8RSN1)
  a fatty acyl-[ACP] + malonyl-[ACP] + H(+) = a 3-oxoacyl-[ACP] + holo-[ACP] + CO2 [RHEA:22836]
  (9Z)-hexadecenoyl-[ACP] + malonyl-[ACP] + H(+) = 3-oxo-(11Z)-octadecenoyl-[ACP] + holo-[ACP] + CO2 [RHEA:55040]
Other members. Genes: acpP (EHS13_15560, A0A6B8RKW7), accB (EHS13_20550, A0A6B8RMP4)
